# Nitrogen metabolism - Leptospira noguchii
KEGG pathway lno00910
Organism: Leptospira noguchii (Prokaryotes > Bacteria > Spirochaetota > Leptospira)
The steps and any description are KEGG's general ones. This genome's genes are matched to them by orthology.
Class: Metabolism > Energy metabolism

[Reactions]
* Ammonia => L-Glutamine. ATP + L-Glutamate + Ammonia <=> ADP + Orthophosphate + L-Glutamine (R00253, EC 6.3.1.2). Catalysed by glutamine synthetase: glnA (MAL08_12600).
* L-Glutamate <=> Ammonia. L-Glutamate + NADP+ + H2O <=> 2-Oxoglutarate + Ammonia + NADPH + H+ (R00248, EC 1.4.1.13). Catalysed by glutamate synthase (NADPH) large chain: gltB (MAL08_04235).
* L-Glutamine => L-Glutamate. 2 L-Glutamate + NADP+ <=> L-Glutamine + 2-Oxoglutarate + NADPH + H+ (R00114, EC 1.4.1.13). Catalysed by glutamate synthase (NADPH) large chain: gltB.
* CO2 => HCO3-. HCO3- + H+ <=> CO2 + H2O (R10092, EC 4.2.1.1). Catalysed by carbonic anhydrase: MAL08_15305; carbonic anhydrase: MAL08_10775.
* 2-Nitropropane => Nitrite. Ethylnitronate + Oxygen + Reduced FMN <=> Acetaldehyde + Nitrite + FMN + H2O (R00025, EC 1.13.12.16). Catalysed by nitronate monooxygenase: MAL08_12000.
